Organism: Ferrovibrio terrae K5, genome GCF_007197755.1 (Alphaproteobacteria); 2 of 3 orthologous groups of one pathway present.

- LipA, Lipoate synthase (COG0320; EC 2.8.1.8): FNB15_RS14965 (WP_144069481.1, 318 aa)
- LipB, Lipoate-protein ligase B (COG0321; EC 2.3.1.181): FNB15_RS15245 (WP_144069533.1, 240 aa)
Not found in this genome: LplA (COG0095)

Pathway or system: Lipoate biosynthesis.
